Organism: Nitrospirillum iridis. Proteins placed by automatic annotation (unreviewed entries).

Sub-pathway: CoA from (R)-pantothenate
Step 1 of 5: pantothenate kinase (EC 2.7.1.33). Genes: coaX (FHS74_002197, A0A7X0AZN9)
  (R)-pantothenate + ATP = (R)-4'-phosphopantothenate + ADP + H(+) [RHEA:16373]
Step 3 of 5: phosphopantothenoylcysteine decarboxylase (EC 4.1.1.36); phosphopantothenate--cysteine ligase (CTP) (EC 6.3.2.5). Genes: coaBC (FHS74_004113, A0A7X0EGG1)
  N-[(R)-4-phosphopantothenoyl]-L-cysteine + H(+) = (R)-4'-phosphopantetheine + CO2 [RHEA:16793]
  (R)-4'-phosphopantothenate + L-cysteine + CTP = N-[(R)-4-phosphopantothenoyl]-L-cysteine + CMP + diphosphate + H(+) [RHEA:19397]
Step 4 of 5: pantetheine-phosphate adenylyltransferase (EC 2.7.7.3). Genes: coaD (FHS74_001792, A0A7X0EC11)
  (R)-4'-phosphopantetheine + ATP + H(+) = 3'-dephospho-CoA + diphosphate [RHEA:19801]
Step 5 of 5: dephospho-CoA kinase (EC 2.7.1.24). Genes: coaE (FHS74_005470, A0A7X0EFC8)
  3'-dephospho-CoA + ATP = ADP + CoA + H(+) [RHEA:18245]

Pathway: coenzyme A biosynthesis (cofactor biosynthesis) in Nitrospirillum iridis.
